Organism: Glycine max
Source: MapMan bin assignment (PLAZA 5.0)

Citrate synthase (4):
LOC100170739, LOC100805556, LOC100784332, LOC100775180

Aconitase (6):
LOC100778506 LOC100794803 LOC100810088 LOC100811955 LOC100793264 LOC100499625

Isocitrate lyase (2):
- ICL (isocitrate lyase 2)
- ICL1 (isocitrate lyase 1-like)

Malate synthase (3):
LOC100813906 MS LOC100782820

Peroxisomal NAD-dependent malate dehydrogenase (3):
LOC100170735 LOC100799793 LOC732641

Acetate-malate shunt (3):
LOC100777882, LOC100808187, LOC100811706

MapMan bin: Lipid metabolism > lipid degradation > fatty acid degradation > glyoxylate cycle
Identifier: 5.7.3.6
Parent bin: Lipid metabolism > lipid degradation > fatty acid degradation
Child terms with annotated genes: Lipid metabolism > lipid degradation > fatty acid degradation > glyoxylate cycle > citrate synthase (4); Lipid metabolism > lipid degradation > fatty acid degradation > glyoxylate cycle > aconitase (6); Lipid metabolism > lipid degradation > fatty acid degradation > glyoxylate cycle > isocitrate lyase (2); Lipid metabolism > lipid degradation > fatty acid degradation > glyoxylate cycle > malate synthase (3); Lipid metabolism > lipid degradation > fatty acid degradation > glyoxylate cycle > peroxisomal NAD-dependent malate dehydrogenase (3); Lipid metabolism > lipid degradation > fatty acid degradation > glyoxylate cycle > acetate-malate shunt (3)
